# Vesicle trafficking > post-Golgi trafficking > clathrin coated vesicle (CCV) machinery > AP-3 cargo adaptor complex > small subunit sigma (AP3S)

Organism: Trochodendron aralioides
Source: MapMan bin assignment (PLAZA 5.0)

Genes assigned to this bin (1):
- TAR628G0662

Identifier: 22.3.1.4.4
Parent bin: Vesicle trafficking > post-Golgi trafficking > clathrin coated vesicle (CCV) machinery > AP-3 cargo adaptor complex
